Galactose metabolism in Gordonia otitidis NBRC 100426

Class: Carbohydrate metabolism. Proteins placed by automatic annotation (unreviewed entries).

Member: UDP-glucose 4-epimerase (EC 5.1.3.2). Genes: galE (GOOTI_008_00270, H5TG76)
  UDP-alpha-D-glucose = UDP-alpha-D-galactose [RHEA:22168]
